Organism: Flavobacterium reichenbachii. Proteins placed by automatic annotation (unreviewed entries).

Member: thymidylate synthase (EC 2.1.1.45). Genes: thyA (IW19_16475, A0A085ZRE5)
  dUMP + (6R)-5,10-methylene-5,6,7,8-tetrahydrofolate = 7,8-dihydrofolate + dTMP [RHEA:12104]

Pathway: dTTP biosynthesis (pyrimidine metabolism) in Flavobacterium reichenbachii.
